Acetoin degradation in Geobacillus subterraneus

Class: Ketone degradation. Proteins placed by automatic annotation (unreviewed entries).

Other members. Genes: acuC (GsuE55_00530, A0A679FHZ0)
